A KEGG organism pathway
Organism: Apaloderma vittatum (bar-tailed trogon) (Eukaryotes > Animals > Birds > other Telluraves)
The steps and any description are KEGG's general ones. This genome's genes are matched to them by orthology.
Only part of this genome's gene assignments is listed here.

Reactions
  D-Glucose => D-Glucose 6-phosphate. ATP + D-Glucose <=> ADP + D-Glucose 6-phosphate (R00299, EC 2.7.1.1). Catalysed by hexokinase: HK1 (104272019), HKDC1 (104280046), 104281200.

This pathway is Neomycin, kanamycin and gentamicin biosynthesis - Apaloderma vittatum (bar-tailed trogon).
KEGG pathway avit00524
Class: Metabolism > Biosynthesis of other secondary metabolites
